Organism: Butyrivibrio proteoclasticus B316. Proteins placed by automatic annotation (unreviewed entries).

Sub-pathway: AMP from IMP
Step 1 of 2: adenylosuccinate synthase (EC 6.3.4.4). Genes: purA (bpr_I0792, E0S160)
  IMP + L-aspartate + GTP = N(6)-(1,2-dicarboxyethyl)-AMP + GDP + phosphate + 2 H(+) [RHEA:15753]
Step 2 of 2: adenylosuccinate lyase (EC 4.3.2.2). Genes: purB (bpr_I2212, E0RX37)
  N(6)-(1,2-dicarboxyethyl)-AMP = fumarate + AMP [RHEA:16853]
  (2S)-2-[5-amino-1-(5-phospho-beta-D-ribosyl)imidazole-4-carboxamido]succinate = 5-amino-1-(5-phospho-beta-D-ribosyl)imidazole-4-carboxamide + fumarate [RHEA:23920]

Pathway: AMP biosynthesis via de novo pathway (purine metabolism) in Butyrivibrio proteoclasticus B316.
